# Solute transport > primary active transport > ABC superfamily > ABC1 family

Organism: Glycine max
Source: MapMan bin assignment (MapMan store resource 533)

Solute transport > primary active transport > ABC superfamily > ABC1 family > subfamily ABCB transporter (49):
glyma.13g118500, glyma.13g118600, LOC100775951, LOC100776122, LOC100777382, LOC100777713, LOC100777909, LOC100779000, LOC100779975, LOC100780618, LOC100783013, LOC100787093, LOC100787870, LOC100788075, LOC100788127, LOC100788391, LOC100789116, LOC100789562, LOC100791034, LOC100791575, LOC100792531, LOC100797124, LOC100797529, LOC100799399, LOC100799760,
LOC100800034, LOC100800293, LOC100801088, LOC100801771, LOC100802547, LOC100804664, LOC100806508, LOC100807709, LOC100808241, LOC100808766, LOC100809399, LOC100809752, LOC100810510, LOC100810688, LOC100813359, LOC100814667, LOC100816700, LOC100817829, LOC100818527, LOC100818615, LOC100819045, LOC100819207, LOC100819266, LOC102660078

Solute transport > primary active transport > ABC superfamily > ABC1 family > subfamily ABCC transporter (41):
LOC100814850, LOC100790550, LOC100780167, LOC100795004, LOC100784336, LOC100808752, LOC100793361, LOC100811691, LOC100794567, LOC100801762, LOC100817486, LOC100814181, glyma.07g011500, LOC100814859, LOC106794105, LOC100776443, glyma.18g080900, LOC100809063, glyma.18g094000, LOC100811468, LOC100784827, LOC100813711, LOC100809749, LOC100775358, LOC100795627,
glyma.16g172500, LOC100817665, glyma.03g083800, LOC100790301, LOC100781010, LOC100780998, glyma.08g347000, LOC100777836, LOC100786761, LOC100804807, glyma.08g190700, glyma.02g298300, LOC100787314, LOC100811245, glyma.18g079600, LOC100818714

Solute transport > primary active transport > ABC superfamily > ABC1 family > subfamily ABCD transporter (5):
glyma.08g160900, glyma.18g017600, LOC100786592, LOC100791623, LOC100796571

Identifier: 24.1.3.1
Parent bin: Solute transport > primary active transport > ABC superfamily
Child terms with annotated genes: Solute transport > primary active transport > ABC superfamily > ABC1 family > subfamily ABCB transporter (49); Solute transport > primary active transport > ABC superfamily > ABC1 family > subfamily ABCC transporter (41); Solute transport > primary active transport > ABC superfamily > ABC1 family > subfamily ABCD transporter (5)
